One subsystem of 2609963.3 (emmamglass/ProbioticsAndWomensHealth), a genome-scale metabolic model of Haemophilus seminalis: 3 reactions and 1 gene.
The model file names no subsystems; reactions are grouped by the subsystem or pathway that their identifiers have in BiGG, VMH, KEGG or MetaCyc, so a group may be only a fragment of its pathway.
Gene identifiers with a prefix, such as dia:Dtpsy_1592, appear to be sequence matches in KEGG and can belong to other species.

1. cis-1,3-Dichloropropene chlorohydrolase, EC 3.8.1.5
   cis-1,3-Dichloropropene + H2O <=> cis-3-Chloro-2-propene-1-ol + H+ + Cl-  (cytosol)
   Genes: dia:Dtpsy_1592

2. 1,2-Dichloroethane halidohydrolase, EC 3.8.1.5
   Dutch liquid + H2O <=> 2-Chloroethanol + H+ + Cl-  (cytosol)
   Genes: dia:Dtpsy_1592

3. trans-1,3-Dichloropropene chlorohydrolase, EC 3.8.1.5
   trans-1,3-Dichloropropene + H2O <=> trans-3-Chloro-2-propene-1-ol + H+ + Cl-  (cytosol)
   Genes: dia:Dtpsy_1592

Subsystem: Chloroalkane and chloroalkene degradation